Cell cycle organisation > mitosis and meiosis > sister chromatid separation > cohesin dissociation > centromeric cohesion protection factor (SGO)
Chenopodium quinoa, MapMan bin assignment (PLAZA 5.0)

Identifier: 13.3.4.4.2
Parent bin: Cell cycle organisation > mitosis and meiosis > sister chromatid separation > cohesin dissociation

Genes assigned to this bin (2):
- AUR62014958
- LOC110730892 (SHUGOSHIN 2-like)
